1,2-propanediol degradation in Desulforamulus putei DSM 12395

Class: Polyol metabolism. Proteins placed by automatic annotation (unreviewed entries).

Member: phosphate propanoyltransferase (EC 2.3.1.222). Genes: SAMN02745133_01370 (A0A1M4X541), SAMN02745133_02868 (A0A1M5CB56)
  propanoyl-CoA + phosphate = propanoyl phosphate + CoA [RHEA:28046]
